Organism: Saccharomyces cerevisiae S288C

Components:
- YAR075W (Putative inosine-5'-monophosphate dehydrogenase-like protein YAR075W, UniProt O42831)
- COX18 (Cytochrome c oxidase assembly protein COX18, mitochondrial, UniProt P53239)
- ISA2 (Iron-sulfur assembly protein 2, UniProt Q12425)

Evidence: machine learning method evidence used in automatic assertion (ECO:0008004)

Complex: Predicted complex COX18-ISA2-YAR075W
Complex Portal accession: CPX-27982